Plant polysaccharide degradation in Lactobacillus camelliae DSM 22697 JCM 13995
Subsystem of AGORA2 Lactobacillus camelliae DSM 22697 JCM 13995, a genome-scale metabolic model of Lactobacillus camelliae DSM 22697 JCM 13995, version 2.01. It holds 5 reactions and 5 genes.
Reactions are grouped by the subsystem they have in other AGORA2 strains.

reaction | equation | compartment | EC | gene rule | PMID
STYSGH: a-galactosidase (stachyose) | H2O + Stachyose <-> D-Galactose + Raffinose | cytoplasm | 3.2.1.22 | JCM13995_RS11895 or JCM13995_RS11890 or JCM13995_RS08630 | -
RAFGH: Raffinose galactohydrolase | H2O + Raffinose -> D-Galactose + Sucrose | cytoplasm | 3.2.1.22 | JCM13995_RS08630 or JCM13995_RS11890 or JCM13995_RS11895 | -
SUCR: sucrose hydrolyzing enzyme | H2O + Sucrose -> D-Fructose + D-glucose | cytoplasm | 3.2.1.26 | JCM13995_RS09375 | -
RAFH: raffinose hydrolyzing enzyme | H2O + Raffinose -> D-Fructose + Melibiose | cytoplasm | 3.2.1.26 | JCM13995_RS00880 | -
GALS3: a-galactosidase (melibiose) | H2O + Melibiose -> D-Galactose + D-glucose | cytoplasm | 3.2.1.22 | JCM13995_RS11890 or JCM13995_RS08630 or JCM13995_RS11895 | -

Genes: JCM13995_RS11890, JCM13995_RS08630, JCM13995_RS11895, JCM13995_RS00880, JCM13995_RS09375